Aminoacyl-tRNA biosynthesis - Advenella mimigardefordensis
KEGG pathway amim00970
Organism: Advenella mimigardefordensis (Prokaryotes > Bacteria > Betaproteobacteria > Advenella)
Genes are placed on KEGG's reference pathway by orthology. The organism may not use every step.
Class: Genetic Information Processing > Translation

## Reactions
L-Tyrosine => L-Tyrosyl-tRNA(Tyr). ATP + L-Tyrosine + tRNA(Tyr) <=> AMP + Diphosphate + L-Tyrosyl-tRNA(Tyr) (R02918, EC 6.1.1.1). Catalysed by tyrosyl-tRNA synthetase: tyrS (MIM_c29240).
L-Alanine => L-Alanyl-tRNA. ATP + L-Alanine + tRNA(Ala) <=> AMP + Diphosphate + L-Alanyl-tRNA (R03038, EC 6.1.1.7). Catalysed by alanyl-tRNA synthetase: alaS (MIM_c18450).
L-Arginine => L-Arginyl-tRNA(Arg). ATP + L-Arginine + tRNA(Arg) <=> AMP + Diphosphate + L-Arginyl-tRNA(Arg) (R03646, EC 6.1.1.19). Catalysed by arginyl-tRNA synthetase: argS (MIM_c03530).
L-Asparaginyl-tRNA(Asn) => L-Aspartyl-tRNA(Asn). L-Asparaginyl-tRNA(Asn) + L-Glutamate + Orthophosphate + ADP <=> L-Aspartyl-tRNA(Asn) + L-Glutamine + ATP + H2O (R04212, EC 6.3.5.6). Catalysed by aspartyl-tRNA(Asn)/glutamyl-tRNA(Gln) amidotransferase subunit A: gatA1 (MIM_c08080), gatA2 (MIM_c09020), gatA3 (MIM_c19900), MIM_c38590, gatA4 (MIM_c40570); aspartyl-tRNA(Asn)/glutamyl-tRNA(Gln) amidotransferase subunit B: gatB (MIM_c09010); aspartyl-tRNA(Asn)/glutamyl-tRNA(Gln) amidotransferase subunit C: gatC (MIM_c09030).
L-Cysteine => L-Cysteinyl-tRNA(Cys). ATP + L-Cysteine + tRNA(Cys) <=> AMP + Diphosphate + L-Cysteinyl-tRNA(Cys) (R03650, EC 6.1.1.16). Catalysed by cysteinyl-tRNA synthetase: cysS (MIM_c12580).
L-Glutamine => Glutaminyl-tRNA. ATP + L-Glutamine + tRNA(Gln) <=> AMP + Diphosphate + Glutaminyl-tRNA (R03652, EC 6.1.1.18). Catalysed by glutaminyl-tRNA synthetase: glnS (MIM_c26780).
Glutaminyl-tRNA => L-Glutamyl-tRNA(Gln). Glutaminyl-tRNA + L-Glutamate + Orthophosphate + ADP <=> L-Glutamyl-tRNA(Gln) + L-Glutamine + ATP + H2O (R03905, EC 6.3.5.7). Catalysed by aspartyl-tRNA(Asn)/glutamyl-tRNA(Gln) amidotransferase subunit A: gatA1, gatA2, gatA3, MIM_c38590, gatA4; aspartyl-tRNA(Asn)/glutamyl-tRNA(Gln) amidotransferase subunit B: gatB; aspartyl-tRNA(Asn)/glutamyl-tRNA(Gln) amidotransferase subunit C: gatC.
Glycine => Glycyl-tRNA(Gly). ATP + Glycine + tRNA(Gly) <=> AMP + Diphosphate + Glycyl-tRNA(Gly) (R03654, EC 6.1.1.14). Catalysed by glycyl-tRNA synthetase alpha chain: glyQ (MIM_c26600); glycyl-tRNA synthetase beta chain: glyS (MIM_c26610).
L-Histidine => L-Histidyl-tRNA(His). ATP + L-Histidine + tRNA(His) <=> AMP + Diphosphate + L-Histidyl-tRNA(His) (R03655, EC 6.1.1.21). Catalysed by histidyl-tRNA synthetase: hisS (MIM_c17890).
L-Isoleucine => L-Isoleucyl-tRNA(Ile). ATP + L-Isoleucine + tRNA(Ile) <=> AMP + Diphosphate + L-Isoleucyl-tRNA(Ile) (R03656, EC 6.1.1.5). Catalysed by isoleucyl-tRNA synthetase: ileS (MIM_c15990).
L-Leucine => L-Leucyl-tRNA. ATP + L-Leucine + tRNA(Leu) <=> AMP + Diphosphate + L-Leucyl-tRNA (R03657, EC 6.1.1.4). Catalysed by leucyl-tRNA synthetase: leuS (MIM_c14700).
L-Lysine => L-Lysyl-tRNA. ATP + L-Lysine + tRNA(Lys) <=> AMP + Diphosphate + L-Lysyl-tRNA (R03658, EC 6.1.1.6). Catalysed by lysyl-tRNA synthetase, class II: lysS (MIM_c18660).
L-Methionine => L-Methionyl-tRNA. ATP + L-Methionine + tRNA(Met) <=> AMP + Diphosphate + L-Methionyl-tRNA (R03659, EC 6.1.1.10). Catalysed by methionyl-tRNA synthetase: metG (MIM_c33090).
L-Methionyl-tRNA + 10-Formyltetrahydrofolate <=> Tetrahydrofolate + N-Formylmethionyl-tRNA (R03940, EC 2.1.2.9). Catalysed by methionyl-tRNA formyltransferase: fmt (MIM_c07180).
L-Phenylalanine => L-Phenylalanyl-tRNA(Phe). ATP + L-Phenylalanine + tRNA(Phe) <=> AMP + Diphosphate + L-Phenylalanyl-tRNA(Phe) (R03660, EC 6.1.1.20). Catalysed by phenylalanyl-tRNA synthetase alpha chain: pheS (MIM_c21820); phenylalanyl-tRNA synthetase beta chain: pheT (MIM_c21810).
L-Proline => L-Prolyl-tRNA(Pro). ATP + L-Proline + tRNA(Pro) <=> AMP + Diphosphate + L-Prolyl-tRNA(Pro) (R03661, EC 6.1.1.15). Catalysed by prolyl-tRNA synthetase: proS (MIM_c29930).
L-Serine => L-Seryl-tRNA(Ser). ATP + L-Serine + tRNA(Ser) <=> AMP + Diphosphate + L-Seryl-tRNA(Ser) (R03662, EC 6.1.1.11). Catalysed by seryl-tRNA synthetase: serS (MIM_c11830).
L-Threonine => L-Threonyl-tRNA(Thr). ATP + L-Threonine + tRNA(Thr) <=> AMP + Diphosphate + L-Threonyl-tRNA(Thr) (R03663, EC 6.1.1.3). Catalysed by threonyl-tRNA synthetase: thrS (MIM_c21950).
L-Tryptophan => L-Tryptophanyl-tRNA(Trp). ATP + L-Tryptophan + tRNA(Trp) <=> AMP + Diphosphate + L-Tryptophanyl-tRNA(Trp) (R03664, EC 6.1.1.2). Catalysed by tryptophanyl-tRNA synthetase: trpS (MIM_c13370).
L-Valine => L-Valyl-tRNA(Val). ATP + L-Valine + tRNA(Val) <=> AMP + Diphosphate + L-Valyl-tRNA(Val) (R03665, EC 6.1.1.9). Catalysed by valyl-tRNA synthetase: valS (MIM_c17840).
L-Aspartate => L-Aspartyl-tRNA(Asp). tRNA(Asp) + L-Aspartate + ATP <=> L-Aspartyl-tRNA(Asp) + Diphosphate + AMP (R05577, EC 6.1.1.12). Catalysed by aspartyl-tRNA synthetase: aspS (MIM_c06620).
L-Glutamate => L-Glutamyl-tRNA(Glu). tRNA(Glu) + L-Glutamate + ATP <=> L-Glutamyl-tRNA(Glu) + Diphosphate + AMP (R05578, EC 6.1.1.17). Catalysed by glutamyl-tRNA synthetase: gltX (MIM_c29360).
L-Serine => L-Seryl-tRNA(Sec). ATP + L-Serine + tRNA(Sec) <=> AMP + Diphosphate + L-Seryl-tRNA(Sec) (R08218, EC 6.1.1.11). Catalysed by seryl-tRNA synthetase: serS.

## Other genes on the map
trnA1 (MIM_c15330): tRNA Ala [K14218]
trnA2 (MIM_c28270): tRNA Ala [K14218]
trnA3 (MIM_c38530): tRNA Ala [K14218]
trnR1 (MIM_c07650): tRNA Arg [K14219]
trnR2 (MIM_c12260): tRNA Arg [K14219]
trnR3 (MIM_c12940): tRNA Arg [K14219]
trnR4 (MIM_c26250): tRNA Arg [K14219]
trnN (MIM_c14510): tRNA Asn [K14220]
trnD (MIM_c28250): tRNA Asp [K14221]
trnC (MIM_c11070): tRNA Cys [K14222]
trnQ (MIM_c32440): tRNA Gln [K14223]
trnE (MIM_c28260): tRNA Glu [K14224]
trnG1 (MIM_c11450): tRNA Gly [K14225]
trnG2 (MIM_c40730): tRNA Gly [K14225]
trnH (MIM_c12230): tRNA His [K14226]
trnI1 (MIM_c15320): tRNA Ile [K14227]
trnI2 (MIM_c38540): tRNA Ile [K14227]
trnK (MIM_c09900): tRNA Lys [K14229]
trnM1 (MIM_c14070): tRNA Met [K14230]
trnM2 (MIM_c18040): tRNA Met [K14230]
trnM3 (MIM_c22980): tRNA Met [K14230]
trnF (MIM_c37070): tRNA Phe [K14231]
trnP1 (MIM_c21740): tRNA Pro [K14232]
trnP2 (MIM_c24740): tRNA Pro [K14232]
trnS1 (MIM_c13000): tRNA Ser [K14233]
trnS2 (MIM_c24710): tRNA Ser [K14233]
trnS3 (MIM_c29180): tRNA Ser [K14233]
trnT1 (MIM_c05030): tRNA Thr [K14234]
trnT2 (MIM_c17250): tRNA Thr [K14234]
trnT3 (MIM_c40720): tRNA Thr [K14234]
trnW (MIM_c40700): tRNA Trp [K14235]
trnY (MIM_c40740): tRNA Tyr [K14236]
trnV1 (MIM_c15660): tRNA Val [K14237]
trnV2 (MIM_c16050): tRNA Val [K14237]
